Pathway: Pentose phosphate pathway - Bibersteinia trehalosi USDA-ARS-USMARC-189
KEGG pathway btrh00030
Organism: Bibersteinia trehalosi USDA-ARS-USMARC-189 (Prokaryotes > Bacteria > other Gammaproteobacteria > Bibersteinia)
Projected from a reference pathway through KEGG orthologs, so not all of it need apply to this organism.
Class: Metabolism > Carbohydrate metabolism

## Pentose phosphate pathway (Pentose phosphate cycle) (module M00004, complete in this genome)
1) beta-D-Glucose 6-phosphate => D-Glucono-1,5-lactone 6-phosphate. beta-D-Glucose 6-phosphate + NADP+ <=> D-Glucono-1,5-lactone 6-phosphate + NADPH + H+ (R02736, EC 1.1.1.363, 1.1.1.49). Catalysed by glucose-6-phosphate 1-dehydrogenase: F543_17760. Alternatively: beta-D-Glucose 6-phosphate + NAD+ <=> D-Glucono-1,5-lactone 6-phosphate + NADH + H+ (R10907, EC 1.1.1.363). Catalysed by glucose-6-phosphate 1-dehydrogenase: F543_17760.
2) D-Glucono-1,5-lactone 6-phosphate => 6-Phospho-D-gluconate. D-Glucono-1,5-lactone 6-phosphate + H2O <=> 6-Phospho-D-gluconate (R02035, EC 3.1.1.31). Catalysed by 6-phosphogluconolactonase: F543_17770.
3) 6-Phospho-D-gluconate => D-Ribulose 5-phosphate. 6-Phospho-D-gluconate + NADP+ <=> D-Ribulose 5-phosphate + CO2 + NADPH + H+ (R01528, EC 1.1.1.44). Catalysed by 6-phosphogluconate dehydrogenase: F543_17790. Alternatively: 6-Phospho-D-gluconate + NAD+ <=> D-Ribulose 5-phosphate + CO2 + NADH + H+ (R10221, EC 1.1.1.343). Catalysed by 6-phosphogluconate dehydrogenase: F543_17790.
4) D-Ribulose 5-phosphate <=> D-Xylulose 5-phosphate (R01529, EC 5.1.3.1). Catalysed by ribulose-phosphate 3-epimerase: F543_6230.
5) From the product of step 3: D-Ribulose 5-phosphate <=> D-Ribose 5-phosphate. D-Ribose 5-phosphate <=> D-Ribulose 5-phosphate (R01056, EC 5.3.1.6). Catalysed by ribose 5-phosphate isomerase A: F543_20000.
6) D-Ribose 5-phosphate + D-Xylulose 5-phosphate <=> Sedoheptulose 7-phosphate + D-Glyceraldehyde 3-phosphate. Sedoheptulose 7-phosphate + D-Glyceraldehyde 3-phosphate <=> D-Ribose 5-phosphate + D-Xylulose 5-phosphate (R01641, EC 2.2.1.1). Catalysed by transketolase: F543_8140.
7) Sedoheptulose 7-phosphate + D-Glyceraldehyde 3-phosphate <=> D-Erythrose 4-phosphate + D-Fructose 6-phosphate (R08575, EC 2.2.1.2). Catalysed by transaldolase: F543_20070.
8) D-Erythrose 4-phosphate + D-Xylulose 5-phosphate <=> D-Fructose 6-phosphate + D-Glyceraldehyde 3-phosphate. D-Fructose 6-phosphate + D-Glyceraldehyde 3-phosphate <=> D-Erythrose 4-phosphate + D-Xylulose 5-phosphate (R01067, EC 2.2.1.1). Catalysed by transketolase: F543_8140.
9) D-Fructose 6-phosphate <=> alpha-D-Glucose 6-phosphate. alpha-D-Glucose 6-phosphate <=> D-Fructose 6-phosphate (R13199, EC 5.3.1.9). Catalysed by glucose-6-phosphate isomerase: F543_5400.
10) alpha-D-Glucose 6-phosphate <=> beta-D-Glucose 6-phosphate (R02739, EC 5.3.1.9). Catalysed by glucose-6-phosphate isomerase: F543_5400.

## Formaldehyde assimilation, ribulose monophosphate pathway (module M00345, partly present)
1) D-Ribulose 5-phosphate + Formaldehyde <=> D-arabino-Hex-3-ulose 6-phosphate. Reaction R05338. No gene is listed for this step.
2) D-arabino-Hex-3-ulose 6-phosphate <=> D-Fructose 6-phosphate. Reaction R05339. No gene is listed for this step.
3) D-Fructose 6-phosphate => D-Fructose 1,6-bisphosphate. ATP + D-Fructose 6-phosphate <=> ADP + D-Fructose 1,6-bisphosphate (R00756, EC 2.7.1.11). Catalysed by 6-phosphofructokinase 1: F543_15600.
4) D-Fructose 1,6-bisphosphate <=> D-Glyceraldehyde 3-phosphate. D-Fructose 1,6-bisphosphate <=> Glycerone phosphate + D-Glyceraldehyde 3-phosphate (R01068, EC 4.1.2.13). Catalysed by fructose-bisphosphate aldolase, class II: F543_16080.

## Further reactions
  D-Ribose 5-phosphate <=> 5-Phospho-alpha-D-ribose 1-diphosphate. ATP + D-Ribose 5-phosphate <=> AMP + 5-Phospho-alpha-D-ribose 1-diphosphate (R01049, EC 2.7.6.1). Catalysed by ribose-phosphate pyrophosphokinase: F543_13650.
  D-Fructose 1,6-bisphosphate => D-Fructose 6-phosphate. D-Fructose 1,6-bisphosphate + H2O <=> D-Fructose 6-phosphate + Orthophosphate (R00762, EC 3.1.3.11). Catalysed by fructose-1,6-bisphosphatase II: F543_11160; fructose-1,6-bisphosphatase I: F543_18600.
  alpha-D-Glucose 6-phosphate <=> beta-D-Fructose 6-phosphate (R02740, EC 5.3.1.9). Catalysed by glucose-6-phosphate isomerase: F543_5400.
  D-Gluconic acid => 6-Phospho-D-gluconate. ATP + D-Gluconic acid <=> ADP + 6-Phospho-D-gluconate (R01737, EC 2.7.1.12). Catalysed by gluconokinase: F543_22070.
  D-Ribose <=> D-Ribose 5-phosphate. ATP + D-Ribose <=> ADP + D-Ribose 5-phosphate (R01051, EC 2.7.1.15). Catalysed by ribokinase: F543_23240.
  2-Deoxy-D-ribose 5-phosphate <=> D-Glyceraldehyde 3-phosphate. 2-Deoxy-D-ribose 5-phosphate <=> D-Glyceraldehyde 3-phosphate + Acetaldehyde (R01066, EC 4.1.2.4). Catalysed by deoxyribose-phosphate aldolase: F543_4180.
  Deoxyribose <=> 2-Deoxy-D-ribose 5-phosphate. 2-Deoxy-D-ribose 5-phosphate + ADP <=> Deoxyribose + ATP (R02750, EC 2.7.1.15). Catalysed by ribokinase: F543_23240.

## Modules complete in this genome
  Pentose phosphate pathway (Pentose phosphate cycle) (M00004)
  PRPP biosynthesis, ribose-5P => PRPP (M00005)
  Pentose phosphate pathway, oxidative phase, glucose-6P => ribulose-5P (M00006)
  Pentose phosphate pathway, non-oxidative phase, fructose-6P => ribose-5P (M00007)
